EMBL GEMs Methylococcus capsulatus str Bath: Transport
Organism: Methylococcus capsulatus str Bath
43 reactions and 41 genes.
The model file names no subsystems; reactions are grouped by the subsystem or pathway that their identifiers have in BiGG, VMH, KEGG or MetaCyc, so a group may be only a fragment of its pathway.

reaction | equation | compartment | EC | gene rule | PMID
4-hydroxy-L-threonine transport | 4-Hydroxy-L-threonine [extracellular space] <-> 4-Hydroxy-L-threonine [periplasm] | several | - | WP_017364198.1 | -
Calcium efflux  via ABC system | ATP [cytosol] + Calcium [cytosol] + H2O [cytosol] -> ADP [cytosol] + H+ [cytosol] + Phosphate [cytosol] + Calcium [extracellular space] | several | 3.6.3, 3.6.3.8 | WP_081423385.1 | -
Calcium transport inout via proton antiporter | Calcium [cytosol] + H+ [extracellular space] <-> H+ [cytosol] + Calcium [extracellular space] | several | - | WP_010959893.1 | -
Cadmium transport out via ABC system | ATP [cytosol] + Cadmium [cytosol] + H2O [cytosol] -> ADP [cytosol] + H+ [cytosol] + Phosphate [cytosol] + Cadmium [extracellular space] | several | 3.6.3.46 | WP_010961159.1 | -
Cadminum transport out via antiport | Cadmium [cytosol] + H+ [extracellular space] + Potassium [extracellular space] -> H+ [cytosol] + Potassium [cytosol] + Cadmium [extracellular space] | several | - | WP_010961149.1 | -
Citrate transport in via Ni complex | Citrate [extracellular space] + H+ [extracellular space] + Nickel [extracellular space] -> Citrate [cytosol] + H+ [cytosol] + Nickel [cytosol] | several | - | - | -
Chromate transport out via proton antiport | H+ [extracellular space] + Chromate [cytosol] -> H+ [cytosol] + Chromate [extracellular space] | several | - | - | -
Copper export via ATPase | ATP [cytosol] + Cu2+ [cytosol] + H2O [cytosol] -> ADP [cytosol] + H+ [cytosol] + Phosphate [cytosol] + Cu2+ [extracellular space] | several | 3.6.3.4 | WP_010960130.1 | -
Dodecanoate transport via proton symport | Dodecanoate (n-C12:0) [periplasm] + H+ [periplasm] -> Dodecanoate (n-C12:0) [cytosol] + H+ [cytosol] | several | - | WP_010960712.1 | -
Dextrin transport in via proton symport | H+ [extracellular space] + Dextrin [extracellular space] -> H+ [cytosol] + Dextrin [cytosol] | several | - | - | -
Iron (II) transport via ABC system | ATP [cytosol] + H2O [cytosol] + Fe2+ [extracellular space] -> ADP [cytosol] + Fe2+ [cytosol] + H+ [cytosol] + Phosphate [cytosol] | several | - | WP_010961227.1 | -
Fumarate reversible transport via symport | Fumarate [extracellular space] + H+ [extracellular space] <-> Fumarate [cytosol] + H+ [cytosol] | several | - | WP_010961124.1 | -
Hexadecanoate transport via proton symport | H+ [periplasm] + Hexadecanoate (n-C16:0) [periplasm] -> H+ [cytosol] + Hexadecanoate (n-C16:0) [cytosol] | several | - | - | -
Mercury transport | Hg2+ [extracellular space] <-> Hg2+ [cytosol] | several | - | WP_010959956.1 | -
L malate reversible transport via proton symport | H+ [extracellular space] + L-Malate [extracellular space] <-> H+ [cytosol] + L-Malate [cytosol] | several | - | WP_010961124.1 | -
Malate transport via diffusion (periplasm to cytosol) | H+ [periplasm] + L-Malate [periplasm] <-> H+ [cytosol] + L-Malate [cytosol] | several | - | - | -
Maltose transport via ABC system | ATP [cytosol] + H2O [cytosol] + Maltose [extracellular space] -> ADP [cytosol] + H+ [cytosol] + Maltose [cytosol] + Phosphate [cytosol] | several | 3.6.3.19 | - | -
Maltotriose transport via ABC system | ATP [cytosol] + H2O [cytosol] + Maltotriose [extracellular space] -> ADP [cytosol] + H+ [cytosol] + Maltotriose [cytosol] + Phosphate [cytosol] | several | 3.6.3 | - | -
Magnesium transport in/out via permease (no H+) | Magnesium [extracellular space] -> Magnesium [cytosol] | several | - | WP_010959478.1 | -
Manganese transport via ABC system | ATP [cytosol] + H2O [cytosol] + Mn2+ [extracellular space] -> ADP [cytosol] + H+ [cytosol] + Mn2+ [cytosol] + Phosphate [cytosol] | several | 3.6.3.35 | WP_010961409.1 | -
Molybdate transport via ABC system | ATP [cytosol] + H2O [cytosol] + Molybdate [extracellular space] -> ADP [cytosol] + H+ [cytosol] + Molybdate [cytosol] + Phosphate [cytosol] | several | 3.6.3.29 | WP_010962033.1 or (WP_010960658.1 and WP_010961794.1 and WP_010961795.1 and WP_010961796.1) | -
NADH: quinone oxidoreductas, NQR-type | 4 H+ [cytosol] + Sodium [cytosol] + Nicotinamide adenine dinucleotide - reduced [cytosol] + Ubiquinone-8 [cytosol] -> Nicotinamide adenine dinucleotide [cytosol] + Ubiquinol-8 [cytosol] + 3 H+ [periplasm] + Sodium [periplasm] | several | - | WP_010961611.1 and WP_010961612.1 and WP_010961613.1 and WP_010961615.1 and WP_010961616.1 and WP_081423430.1 | -
Nitrate transport in via proton symport | H+ [extracellular space] + Nitrate [extracellular space] -> H+ [cytosol] + Nitrate [cytosol] | several | - | WP_010959939.1 | -
O-antigen unit (O5) translocase | H+ [periplasm] + Undecaprenyl diphosphate galactose-rhamnose-mannose-abequose-acetyl [cytosol] -> H+ [cytosol] + Undecaprenyl diphosphate galactose-rhamnose-mannose-abequose-acetyl [periplasm] | several | - | - | -
O-antigen unit (O5) translocase | Undecaprenyl diphosphate galactose-rhamnose-mannose-abequose-acetyl [periplasm] -> Undecaprenyl diphosphate galactose-rhamnose-mannose-abequose-acetyl [extracellular space] | several | - | - | -
Octadecanoate transport via proton symport | H+ [periplasm] + Octadecanoate (n-C18:0) [periplasm] -> H+ [cytosol] + Octadecanoate (n-C18:0) [cytosol] | several | - | WP_010961319.1 | -
Octadecenoate transport via proton symport | H+ [periplasm] + Octadecenoate (n-C18:1) [periplasm] -> H+ [cytosol] + Octadecenoate (n-C18:1) [cytosol] | several | - | WP_010961319.1 | -
Oxalate transport in via proton symport | H+ [extracellular space] + Oxalate [extracellular space] -> H+ [cytosol] + Oxalate [cytosol] | several | - | - | -
Phosphate transport via ABC system | ATP [cytosol] + H2O [cytosol] + Phosphate [extracellular space] -> ADP [cytosol] + H+ [cytosol] + 2 Phosphate [cytosol] | several | 3.6.3.27 | WP_041360864.1 or (WP_010960255.1 and WP_010960372.1 and WP_010960373.1 and WP_041360864.1) | -
Putrescine transport via ABC system | ATP [cytosol] + H2O [cytosol] + Putrescine [extracellular space] -> ADP [cytosol] + H+ [cytosol] + Phosphate [cytosol] + Putrescine [cytosol] | several | 3.6.3.31 | WP_010960189.1 and WP_010960190.1 and WP_010960191.1 and WP_010960192.1 | -
Agmatine/putrescine antiporter (periplasm) | Putrescine [cytosol] + Agmatine [periplasm] <-> Agmatine [cytosol] + Putrescine [periplasm] | several | - | - | -
Ferredoxin:NAD oxidoreductase ( 2 protons traslocation) | 3 H+ [cytosol] + Nicotinamide adenine dinucleotide [cytosol] + Ferredoxin (reduced form 4:2) [cytosol] -> Nicotinamide adenine dinucleotide - reduced [cytosol] + 2 H+ [extracellular space] + Ferredoxin (oxidized form 4:2) [cytosol] | several | - | WP_010962020.1 and WP_010962021.1 and WP_010962023.1 and WP_010962089.1 and WP_010962092.1 and WP_010962093.1 | -
Sulfate transport in via proton symport | H+ [extracellular space] + Sulfate [extracellular space] -> H+ [cytosol] + Sulfate [cytosol] | several | - | WP_010960552.1 | -
Spermidine transport via ABC system | ATP [cytosol] + H2O [cytosol] + Spermidine [extracellular space] -> ADP [cytosol] + H+ [cytosol] + Phosphate [cytosol] + Spermidine [cytosol] | several | 3.6.3.31 | WP_010960189.1 and WP_010960190.1 and WP_010960191.1 and WP_010960192.1 | -
Sulfur diffusion | Sulfur [extracellular space] <-> Sulfur [cytosol] | several | - | none (spontaneous) | -
Sulfate transport via ABC system | ATP [cytosol] + H2O [cytosol] + Sulfate [extracellular space] -> ADP [cytosol] + H+ [cytosol] + Phosphate [cytosol] + Sulfate [cytosol] | several | 3.6.3.25 | WP_010960658.1 and WP_010961794.1 and WP_010961795.1 and WP_010961796.1 | -
Trehalose transport via PEP:Pyr PTS | Phosphoenolpyruvate [cytosol] + Trehalose [extracellular space] -> Pyruvate [cytosol] + Alpha,alpha'-Trehalose 6-phosphate [cytosol] | several | 2.7.1.69 | - | -
Thiosulfate transport via ABC system | ATP [cytosol] + H2O [cytosol] + Thiosulfate [extracellular space] -> ADP [cytosol] + H+ [cytosol] + Phosphate [cytosol] + Thiosulfate [cytosol] | several | 3.6.3.25 | WP_010960658.1 and WP_010961794.1 and WP_010961795.1 and WP_010961796.1 | -
Tetradecanoate transport via proton symport | H+ [periplasm] + Tetradecanoate (n-C14:0) [periplasm] -> H+ [cytosol] + Tetradecanoate (n-C14:0) [cytosol] | several | - | WP_010960712.1 | -
Urate permease | H+ [extracellular space] + Urate [extracellular space] <-> H+ [cytosol] + Urate [cytosol] | several | - | WP_041361105.1 | -
Xanthine transport in via proton symport | H+ [extracellular space] + Xanthine [extracellular space] -> H+ [cytosol] + Xanthine [cytosol] | several | - | WP_041361105.1 | -
Zinc transport out via antiport | Zinc [cytosol] + H+ [extracellular space] + Potassium [extracellular space] -> H+ [cytosol] + Potassium [cytosol] + Zinc [extracellular space] | several | - | WP_010961149.1 | -
Zinc transport via ABC system | ATP [cytosol] + H2O [cytosol] + Zinc [extracellular space] -> ADP [cytosol] + H+ [cytosol] + Phosphate [cytosol] + Zinc [cytosol] | several | 3.6.3.5 | WP_010961409.1 | -